Glucosinolate biosynthesis in Ajellomyces capsulata (strain NAm1 / WU24)
Subsystem of Path2Models BMID000000142240, a genome-scale metabolic model of Ajellomyces capsulata (strain NAm1 / WU24). It holds 3 reactions and 2 genes.
The model assigns no subsystems; reactions are grouped by the KEGG pathway of their KEGG reaction, so a group may be only a fragment of its pathway. Arrows are two-way because the pipeline did not curate directions.

- 3-methyl-2-oxobutanoate + L-glutamate ⇌ L-valine zwitterion + 2-oxoglutarate in the intracellular. L-Valine:2-oxoglutarate aminotransferase (EC 2.6.1.42, 2.6.1.6), encoded by HCAG_03302 or HCAG_08945.
- 2-oxoglutarate + L-isoleucine zwitterion ⇌ (S)-3-methyl-2-oxovalerate + L-glutamate in the intracellular. L-Isoleucine:2-oxoglutarate aminotransferase (EC 2.6.1.42, 2.6.1.67), encoded by HCAG_03302 or HCAG_08945.
- 4-methyl-2-oxopentanoate + L-glutamate ⇌ L-leucine zwitterion + 2-oxoglutarate in the intracellular. L-Leucine:2-oxoglutarate aminotransferase (EC 2.6.1.42, 2.6.1.6, 2.6.1.67), encoded by HCAG_03302 or HCAG_08945.